Organism: Schistosoma mattheei. Proteins placed by automatic annotation (unreviewed entries).

Member: very-long-chain (3R)-3-hydroxyacyl-CoA dehydratase (EC 4.2.1.134). Genes: SMTD_LOCUS10330 (A0A183P7J3)
  a very-long-chain (3R)-3-hydroxyacyl-CoA = a very-long-chain (2E)-enoyl-CoA + H2O [RHEA:45812]
Other members. Genes: SMTD_LOCUS2861 (A0A183NL75)

Pathway: fatty acid biosynthesis (lipid metabolism) in Schistosoma mattheei.
